1-deoxy-D-xylulose 5-phosphate biosynthesis in Rhodopseudomonas pseudopalustris

Class: Metabolic intermediate biosynthesis. Proteins placed by automatic annotation (unreviewed entries).

Sub-pathway: 1-deoxy-D-xylulose 5-phosphate from D-glyceraldehyde 3-phosphate and pyruvate
Step 1 of 1: 1-deoxy-D-xylulose-5-phosphate synthase (EC 2.2.1.7). Genes: dxs (SAMN05444123_101264, A0A1H8LY01)
  D-glyceraldehyde 3-phosphate + pyruvate + H(+) = 1-deoxy-D-xylulose 5-phosphate + CO2 [RHEA:12605]
